Protein homeostasis > ubiquitin-proteasome system > ubiquitin-fold protein conjugation > RUB/NEDD8 conjugation (neddylation)
Asparagus officinalis, MapMan bin assignment (PLAZA 5.0)

Identifier: 19.2.2.3
Parent bin: Protein homeostasis > ubiquitin-proteasome system > ubiquitin-fold protein conjugation
Child terms with annotated genes: Protein homeostasis > ubiquitin-proteasome system > ubiquitin-fold protein conjugation > RUB/NEDD8 conjugation (neddylation) > RUB activating E1 heterodimer (2); Protein homeostasis > ubiquitin-proteasome system > ubiquitin-fold protein conjugation > RUB/NEDD8 conjugation (neddylation) > RUB conjugation E2 protein (RCE1) (2); Protein homeostasis > ubiquitin-proteasome system > ubiquitin-fold protein conjugation > RUB/NEDD8 conjugation (neddylation) > RUB ligase E3 activities (2)

Protein homeostasis > ubiquitin-proteasome system > ubiquitin-fold protein conjugation > RUB/NEDD8 conjugation (neddylation) > RUB activating E1 heterodimer (2):
evm.TU.AsparagusV1_07.1809.V1.1, evm.TU.AsparagusV1_03.1196.V1.1

Protein homeostasis > ubiquitin-proteasome system > ubiquitin-fold protein conjugation > RUB/NEDD8 conjugation (neddylation) > RUB conjugation E2 protein (RCE1) (2):
- evm.TU.AsparagusV1_02.495.V1.1
- evm.TU.AsparagusV1_09.513.V1.1

Protein homeostasis > ubiquitin-proteasome system > ubiquitin-fold protein conjugation > RUB/NEDD8 conjugation (neddylation) > RUB ligase E3 activities (2):
evm.TU.AsparagusV1_03.2719.V1.1, evm.TU.AsparagusV1_06.624.V1.1
